Nucleotide Salvage Pathway in Mycoplasma capricolum subsp capricolum ATCC 27343
Subsystem of EMBL GEMs Mycoplasma capricolum subsp capricolum ATCC 27343, a genome-scale metabolic model of Mycoplasma capricolum subsp capricolum ATCC 27343. It holds 62 reactions and 22 genes.
The model file names no subsystems; reactions are grouped by the subsystem or pathway that their identifiers have in BiGG, VMH, KEGG or MetaCyc, so a group may be only a fragment of its pathway.

1. Adenylate kinase, EC 2.7.4.3
   AMP + ATP <-> 2 ADP  (cytosol)
   Genes: WP_011387531.1

2. Adentylate kinase (GTP), EC 2.7.4.4
   AMP + GTP <-> ADP + GDP  (cytosol)
   Genes: WP_011387531.1

3. ATP amine hydrolysis (spontaneous), EC 3.5.4.18
   ATP + H+ + H2O -> ITP + Ammonium  (cytosol)
   Genes: none (spontaneous)

4. Adentylate kinase (ITP)
   AMP + ITP <-> ADP + IDP  (cytosol)
   Genes: WP_011387531.1

5. Nucleoside-triphosphatase (ITP), EC 3.6.1.5
   H2O + ITP -> H+ + IDP + Phosphate  (cytosol)
   Genes: WP_011387148.1

6. Nucleoside triphosphate pyrophosphorylase (itp), EC 3.6.1.8
   H2O + ITP -> H+ + IMP + Diphosphate  (cytosol)
   Genes: WP_011387248.1

7. 5'-nucleotidase (IMP), EC 3.1.3.5
   H2O + IMP -> Inosine + Phosphate  (cytosol)

8. Purine-nucleoside phosphorylase (Inosine), EC 2.4.2.15
   Inosine + Phosphate <-> Hypoxanthine + Alpha-D-Ribose 1-phosphate  (cytosol)
   Genes: WP_011387675.1

9. Hypoxanthine phosphoribosyltransferase (Hypoxanthine), EC 2.4.2.8
   Hypoxanthine + 5-Phospho-alpha-D-ribose 1-diphosphate -> IMP + Diphosphate  (cytosol)
   Genes: WP_011387104.1 or WP_011387599.1

10. Purine-nucleoside phosphorylase (Deoxyinosine), EC 2.4.2.4
   Deoxyinosine + Phosphate <-> 2-Deoxy-D-ribose 1-phosphate + Hypoxanthine  (cytosol)
   Genes: WP_011387675.1

11. Deoxyuridine phosphorylase, EC 2.4.2.4
   Deoxyuridine + Phosphate <-> 2-Deoxy-D-ribose 1-phosphate + Uracil  (cytosol)
   Genes: WP_011387592.1 or WP_011387675.1

12. Purine-nucleoside phosphorylase (Deoxyadenosine), EC 2.4.2.1
   Deoxyadenosine + Phosphate <-> 2-Deoxy-D-ribose 1-phosphate + Adenine  (cytosol)
   Genes: WP_011387675.1

13. Purine-nucleoside phosphorylase (Deoxyguanosine), EC 2.4.2.4
   Deoxyguanosine + Phosphate <-> 2-Deoxy-D-ribose 1-phosphate + Guanine  (cytosol)
   Genes: WP_011387675.1

14. Thymidine phosphorylase, EC 2.4.2.4
   Phosphate + Thymidine <-> 2-Deoxy-D-ribose 1-phosphate + Thymine  (cytosol)
   Genes: WP_011387592.1

15. Guanine deaminase, EC 3.5.4.3
   Guanine + H+ + H2O -> Ammonium + Xanthine  (cytosol)
   Genes: WP_011386911.1

16. Purine-nucleoside phosphorylase (Xanthosine), EC 2.4.2.1
   Phosphate + Xanthosine <-> Alpha-D-Ribose 1-phosphate + Xanthine  (cytosol)
   Genes: WP_011387675.1

17. Purine-nucleoside phosphorylase (Adenosine), EC 2.4.2.1
   Adenosine + Phosphate <-> Adenine + Alpha-D-Ribose 1-phosphate  (cytosol)
   Genes: WP_011387675.1

18. Adenine phosphoribosyltransferase, EC 2.4.2.8
   Adenine + 5-Phospho-alpha-D-ribose 1-diphosphate -> AMP + Diphosphate  (cytosol)
   Genes: WP_011387368.1

19. Purine-nucleoside phosphorylase (Guanosine), EC 2.4.2.15
   Guanosine + Phosphate <-> Guanine + Alpha-D-Ribose 1-phosphate  (cytosol)
   Genes: WP_011387675.1

20. Guanine phosphoribosyltransferase, EC 2.4.2.8
   Guanine + 5-Phospho-alpha-D-ribose 1-diphosphate -> GMP + Diphosphate  (cytosol)
   Genes: WP_011387104.1 or WP_011387368.1 or WP_011387599.1

21. Guanylate kinase (GMP:ATP), EC 2.7.4.8
   ATP + GMP <-> ADP + GDP  (cytosol)
   Genes: WP_011387096.1

22. Pyrimidine-nucleoside phosphorylase (uracil), EC 2.4.2.3
   Phosphate + Uridine <-> Alpha-D-Ribose 1-phosphate + Uracil  (cytosol)
   Genes: WP_011387592.1

23. Uracil phosphoribosyltransferase, EC 2.4.2.9
   5-Phospho-alpha-D-ribose 1-diphosphate + Uracil -> Diphosphate + UMP  (cytosol)
   Genes: WP_011386976.1

24. UMP kinase, EC 2.7.4.4
   ATP + UMP <-> ADP + UDP  (cytosol)
   Genes: WP_011387259.1 or WP_011387443.1

25. Xanthine phosphoribosyltransferase, EC 2.4.2.8
   5-Phospho-alpha-D-ribose 1-diphosphate + Xanthine -> Diphosphate + Xanthosine 5'-phosphate  (cytosol)

26. 5'-nucleotidase (XMP), EC 3.1.3.5
   H2O + Xanthosine 5'-phosphate -> Phosphate + Xanthosine  (cytosol)

27. CMP nucleosidase, EC 3.2.2.10
   CMP + H2O -> Cytosine + Alpha-D-Ribose 5-phosphate  (cytosol)

28. Cytosine deaminase, EC 3.5.4.1
   Cytosine + H+ + H2O -> Ammonium + Uracil  (cytosol)

29. ATP:cytidine 5'-phosphotransferase, EC 2.7.1.48
   ATP + Cytidine -> ADP + CMP + H+  (cytosol)
   Genes: WP_011387297.1

30. Cytidine kinase (GTP), EC 2.7.1.48
   Cytidine + GTP -> CMP + GDP + H+  (cytosol)
   Genes: WP_011387297.1

31. Cytidylate kinase (CMP), EC 2.7.4.25
   ATP + CMP <-> ADP + CDP  (cytosol)
   Genes: WP_011387443.1

32. Ribonucleoside-diphosphate reductase (CDP), EC 1.17.4.1
   CDP + Reduced thioredoxin -> DCDP + H2O + Oxidized thioredoxin  (cytosol)
   Genes: WP_011387661.1 or (WP_011386998.1 and WP_011387000.1)

33. Cytidylate kinase (dCMP), EC 2.7.4.25
   ATP + DCMP <-> ADP + DCDP  (cytosol)
   Genes: WP_011387443.1

34. Deoxyadenylate kinase, EC 2.7.4.3
   ATP + DAMP <-> ADP + DADP  (cytosol)
   Genes: WP_011387531.1

35. Deoxyguanylate kinase (dGMP:ATP), EC 2.7.4.8
   ATP + DGMP <-> ADP + DGDP  (cytosol)
   Genes: WP_011387096.1

36. Deoxyuridine kinase (ATP:Deoxyuridine), EC 2.7.1.21
   ATP + Deoxyuridine -> ADP + DUMP + H+  (cytosol)
   Genes: WP_011387039.1

37. Thymidylate synthase, EC 2.1.1.45
   DUMP + 5,10-Methylenetetrahydrofolate -> 7,8-Dihydrofolate + DTMP  (cytosol)
   Genes: WP_011387323.1

38. DTMP kinase, EC 2.7.4.9
   ATP + DTMP <-> ADP + DTDP  (cytosol)
   Genes: WP_011386914.1

39. Nucleoside-diphosphate kinase (ATP:dTDP), EC 2.7.4.6
   ATP + DTDP <-> ADP + DTTP  (cytosol)

40. Uridylate kinase (dUMP), EC 2.7.4.9
   ATP + DUMP <-> ADP + DUDP  (cytosol)
   Genes: WP_011386914.1 or WP_011387259.1 or WP_011387443.1

41. Nucleoside-diphosphate kinase (ATP:dUDP), EC 2.7.4.6
   ATP + DUDP <-> ADP + DUTP  (cytosol)

42. Guanosine kinase, EC 2.7.1.73
   ATP + Guanosine -> ADP + GMP + H+  (cytosol)

43. Nucleoside-diphosphate kinase (ATP:UDP), EC 2.7.4.6
   ATP + UDP <-> ADP + UTP  (cytosol)

44. Ribonucleoside triphosphate reductase  UTP, EC 1.17.4.2
   Reduced thioredoxin + UTP -> DUTP + H2O + Oxidized thioredoxin  (cytosol)
   Genes: WP_011387661.1

45. Nicotinate-nucleotide adenylyltransferase, EC 2.7.7.18
   ATP + H+ + Nicotinate D-ribonucleotide <-> Deamino-NAD+ + Diphosphate  (cytosol)
   Genes: WP_011387399.1

46. 5'-nucleotidase (AMP), EC 3.1.3.5
   AMP + H2O -> Adenosine + Phosphate  (cytosol)

47. Adenosine kinase, EC 2.7.1.74
   Adenosine + ATP -> ADP + AMP + H+  (cytosol)
   Genes: WP_011387463.1 or WP_011387531.1

48. 5'-nucleotidase (dGMP), EC 3.1.3.89
   DGMP + H2O -> Deoxyguanosine + Phosphate  (cytosol)

49. Nucleoside-triphosphatase (GTP), EC 3.6.5.6
   GTP + H2O -> GDP + H+ + Phosphate  (cytosol)
   Genes: WP_011387148.1

50. Nucleoside-triphosphatase (CTP), EC 3.6.1.5
   CTP + H2O -> CDP + H+ + Phosphate  (cytosol)
   Genes: WP_011387148.1

51. Ribonucleoside-diphosphate reductase (ADP), EC 1.17.4.1
   ADP + Reduced thioredoxin -> DADP + H2O + Oxidized thioredoxin  (cytosol)
   Genes: WP_011387661.1

52. Ribonucleoside-diphosphate reductase (GDP), EC 1.17.4.1
   GDP + Reduced thioredoxin -> DGDP + H2O + Oxidized thioredoxin  (cytosol)
   Genes: WP_011387661.1 or (WP_011386998.1 and WP_011387000.1)

53. Ribonucleoside-diphosphate reductase (UDP), EC 1.17.4.1
   Reduced thioredoxin + UDP -> DUDP + H2O + Oxidized thioredoxin  (cytosol)
   Genes: WP_011387661.1

54. Ribonucleoside triphosphate reductase  ATP, EC 1.17.4.2
   ATP + Reduced thioredoxin -> DATP + H2O + Oxidized thioredoxin  (cytosol)
   Genes: WP_011387661.1

55. DATP amine hydrolysis (spontaneous)
   DATP + H+ + H2O -> DITP + Ammonium  (cytosol)
   Genes: none (spontaneous)

56. Nucleoside triphosphate pyrophosphorylase (ditp), EC 3.6.1.66
   DITP + H2O -> DIMP + H+ + Diphosphate  (cytosol)
   Genes: WP_011387248.1

57. 5'-nucleotidase (dIMP)
   DIMP + H2O -> Deoxyinosine + Phosphate  (cytosol)

58. Ribonucleoside triphosphate reductase  GTP, EC 1.17.4.2
   GTP + Reduced thioredoxin -> DGTP + H2O + Oxidized thioredoxin  (cytosol)
   Genes: WP_011387661.1

59. Ribonucleoside triphosphate reductase  CTP, EC 1.17.4.2
   CTP + Reduced thioredoxin -> DCTP + H2O + Oxidized thioredoxin  (cytosol)
   Genes: WP_011387661.1

60. Thymidine kinase (ATP:thymidine), EC 2.7.1.21
   ATP + Thymidine -> ADP + DTMP + H+  (cytosol)
   Genes: WP_011387039.1

61. Uridine kinase  ATPUridine, EC 2.7.1.48
   ATP + Uridine -> ADP + H+ + UMP  (cytosol)
   Genes: WP_011387297.1

62. Uridine kinase (GTP:Uridine), EC 2.7.1.48
   GTP + Uridine -> GDP + H+ + UMP  (cytosol)
   Genes: WP_011387297.1